Na+-translocating NADH dehydrogenase in Histophilus somni 2336

Genome GCF_000019405.1 (Gammaproteobacteria); 7 of 7 orthologous groups present.

- NqrA, Na+-transporting NADH:ubiquinone oxidoreductase, subunit NqrA (COG1726; EC 7.2.1.1): HSM_RS09510 (WP_012340938.1, 446 aa)
  a ubiquinone + n Na(+)(in) + NADH + H(+) = a ubiquinol + n Na(+)(out) + NAD(+)
- NqrB, Na+-transporting NADH:ubiquinone oxidoreductase, subunit NqrB (COG1805; EC 7.2.1.1): HSM_RS09505 (WP_011609836.1, 412 aa)
  a ubiquinone + n Na(+)(in) + NADH + H(+) = a ubiquinol + n Na(+)(out) + NAD(+)
- NqrC, Na+-transporting NADH:ubiquinone oxidoreductase, subunit NqrC (COG2869; EC 7.2.1.1): HSM_RS09500 (WP_011609835.1, 258 aa)
  a ubiquinone + n Na(+)(in) + NADH + H(+) = a ubiquinol + n Na(+)(out) + NAD(+)
- NqrD, Na+-transporting NADH:ubiquinone oxidoreductase, subunit NqrD (COG1347; EC 7.2.1.1): HSM_RS09495 (WP_011609834.1, 207 aa)
  a ubiquinone + n Na(+)(in) + NADH + H(+) = a ubiquinol + n Na(+)(out) + NAD(+)
- NqrE, Na+-transporting NADH:ubiquinone oxidoreductase, subunit NqrE (COG2209; EC 7.2.1.1): HSM_RS09490 (WP_012340937.1, 198 aa)
  a ubiquinone + n Na(+)(in) + NADH + H(+) = a ubiquinol + n Na(+)(out) + NAD(+)
- NqrF, Na+-transporting NADH:ubiquinone oxidoreductase, subunit NqrF (COG2871; EC 7.2.1.1): HSM_RS09485 (WP_011609832.1, 407 aa)
  a ubiquinone + n Na(+)(in) + NADH + H(+) = a ubiquinol + n Na(+)(out) + NAD(+)
- NqrM, Na+-NQR maturation protein NqrM (COG2991): HSM_RS09470 (WP_012340933.1, 84 aa)
